Organism: Prevotella bivia DSM 20514
Category: Metabolite Pathway / Metabolic
Propagated by homology from SMP0002088

Summary:
Purine ribonucleoside degradation leads to the production of alpha-D-ribose-1-phosphate. Xanthosine is transported into the cytosol through a xapB. Once in the cytosol xanthosine interacts with phosphate through a xanthosine phosphorylase resulting in the release of a xanthine and a alpha-D-ribose-1-phosphate. Adenosine is transported through a nupC or a nupG transporter, once inside the cytosol it can either react with a phosphate through a adenosine phosphorylase resultin in the release of a adenine and an alpha-D-ribose-1-phosphate. Adenosine reacts with water and hydrogen ion through a adenosine deaminase resulting in the release of ammonium and inosine. Inosine reacts with phosphate through a inosine phosphorylase resulting in the release of a hypoxanthine and an alpha-D-ribose-1-phosphate. Guanosine reacts with a phosphate through a guanosine phosphorylase resulting in the release of a guanine and a alpha-D-ribose-1-phosphate.

Genes in the diagram:
PrebiDRAFT_2061, PrebiDRAFT_1716, PrebiDRAFT_1472, PrebiDRAFT_1006, PrebiDRAFT_2172, PrebiDRAFT_0416

Compounds and other labels in the diagram:
Adenine; Adenosine; Ammonium; D-Ribose 5-phosphate; diphosphate; Guanine; Guanosine; Hydrogen Ion; Hypoxanthine; Inosine; Phosphate; Phosphoribosyl pyrophosphate; Ribose 1-phosphate; Water; Xanthine; Xanthosine; Xanthylic acid

Pathway: Purine Ribonucleosides Degradation (SMP0487253)